ABC transporters - Leuconostoc gelidum JB7
KEGG pathway lge02010
Organism: Leuconostoc gelidum JB7 (Prokaryotes > Bacteria > Bacilli > Leuconostoc)
Derived from the reference map by orthology, which does not show that the pathway is active here.
Class: Environmental Information Processing > Membrane transport

## Interactions and regulation (reference wiring, genes placed by orthology)
- Orthophosphate is linked to the complex of C269_03145 [pstB]/C269_03150 [pstB] + C269_03140 [pstA] + C269_03135 [pstC] + C269_03120 [pstS]/C269_03130 [pstS] (relation type not given).
- L-Glutamine is linked to the complex of C269_07280 [glnQ] + C269_07275 [glnH]/C269_07285 [glnH] (relation type not given).
- Orthophosphoric monoester is linked to the complex of C269_08435 [phnC] + C269_08425 [phnE]/C269_08430 [phnE] + C269_08440 [phnD] (relation type not given).
- Teichoic acid is linked to the complex of C269_02615 [tagH] + C269_02620 [tagG] (relation type not given).
- L-Aspartate/L-Glutamate/L-Glutamine is linked to the complex of C269_01070 [peb1A] + C269_01075 [peb1B]/C269_01080 [peb1B] + C269_01065 [peb1C] (relation type not given).
- Spermidine/Putrescine is linked to the complex of C269_08310 [potA] + C269_08305 [potB] + C269_08300 [potC] + C269_08295 [potD] (relation type not given).
- L-Cystine is linked to C269_00245 [tcyC] (relation type not given).
- L-Cystine is linked to the complex of C269_00230 [tcyN] + C269_00225 [tcyM] + C269_00215 [tcyL] + C269_00220 [tcyK] (relation type not given).
- L-Arginine/L-Lysine/L-Histidine is linked to the complex of C269_06030 [artQ] + C269_06125 [artR] (relation type not given).
- Maltose/Maltodextrin is linked to C269_05275 [msmX]/C269_05750 [msmX] (relation type not given).
- Betaine/Choline/L-Proline is linked to the complex of C269_02735 [proV] + C269_02740 [proW] (relation type not given).
- Galactose oligosaccharide/Cyclomaltodextrin/Maltodextrin is linked to the complex of C269_05275 [msmX]/C269_05750 [msmX] + C269_05735 [ganQ] + C269_05740 [ganP] + C269_05745 [cycB] (relation type not given).
- Bacitracin is linked to the complex of C269_00740 [braD] + C269_00745 [braE] (relation type not given).
- Melibiose/Raffinose/Isomaltotriose is linked to C269_05275 [msmX]/C269_05750 [msmX] (relation type not given).
- Mannitol/D-Sorbitol is linked to C269_05275 [msmX]/C269_05750 [msmX] (relation type not given).
- D-Methionine is linked to the complex of C269_02335 [metN] + C269_02330 [metI] + C269_00130 [metQ]/C269_02345 [metQ]/C269_02350 [metQ] (relation type not given).
- Sucrose/Maltose/alpha,alpha-Trehalose is linked to C269_05275 [msmX]/C269_05750 [msmX] (relation type not given).
- Oligopeptide is linked to the complex of C269_01105 [oppF] + C269_01100 [oppD] + C269_01095 [oppC] + C269_01090 [oppB] + C269_01085 [oppA]/C269_01855 [oppA] (relation type not given).
- Cellobiose is linked to C269_05275 [msmX]/C269_05750 [msmX] (relation type not given).
- alpha-1,5-L-Arabinobiose/alpha-1,5-L-Arabinotriose/alpha-1,5-L-Arabinotetraose is linked to C269_05275 [msmX]/C269_05750 [msmX] (relation type not given).
- Chitobiose is linked to C269_05275 [msmX]/C269_05750 [msmX] (relation type not given).
- D-Glucose/D-Mannose is linked to C269_05275 [msmX]/C269_05750 [msmX] (relation type not given).
- Adenosine/Inosine/Uridine is linked to the complex of C269_05855 [bmpA]/C269_07290 [bmpA] + C269_08715 [nupC] + C269_08725 [nupA] + C269_08720 [nupB] (relation type not given).
- Biotin is linked to C269_01015 [bioY]/C269_02725 [bioY] (relation type not given).
- Biotin is linked to the complex of C269_01365 [ecfT]/C269_02285 [ecfT]/C269_08130 [ecfT] + C269_08140 [ecfA1] + C269_01015 [bioY]/C269_02725 [bioY] + C269_08135 [ecfA2] (relation type not given).
- sn-Glycerol 3-phosphate is linked to the complex of C269_00585 [ugpC] + C269_00595 [ugpE] + C269_00590 [ugpA] + C269_00600 [ugpB] (relation type not given).

## Genes
- C269_08295: spermidine/putrescine-binding periplasmic protein [K11069]
- C269_08300: spermidine/putrescine transport system permease PotC [K11070]
- C269_08305: spermidine/putrescine transport system permease PotB [K11071]
- C269_08310: spermidine/putrescine import ATP-binding protein PotA [K11072; EC 7.6.2.11]
- C269_02740: OpuABC protein [K02001]
- C269_02735: glycine betaine transport ATP-binding protein OpuAA [K02000; EC 7.6.2.9]
- C269_05275: ABC transporter ATP-binding protein [K10112; EC 7.5.2.-]
- C269_05750: multiple sugar-binding transport ATP-binding protein MsmK [K10112; EC 7.5.2.-]
- C269_05745: maltose ABC transporter substrate-binding protein [K15770]
- C269_05740: maltose transport system permease MalF [K15771]
- C269_05735: maltose transport system permease MalG [K15772]
- C269_05855: nucleoside-binding protein [K07335]
- C269_07290: nucleoside-binding protein [K07335]
- C269_08720: ABC-type uncharacterized transport system, permease component [K23535]
- C269_08715: nucleoside ABC transporter permease [K23536]
- C269_08725: nucleoside ABC transporter ATP-binding protein [K23537]
- C269_00600: glycerol-3-phosphate ABC transporter substrate-binding protein [K05813]
- C269_00590: glycerol-3-phosphate ABC transporter permease [K05814]
- C269_00595: glycerol-3-phosphate ABC transporter permease [K05815]
- C269_00585: glycerol-3-phosphate ABC transporter ATP-binding protein [K05816; EC 7.6.2.10]
- C269_03120: phosphate-binding protein [K02040]
- C269_03130: phosphate ABC transporter substrate-binding protein [K02040]
- C269_03135: phosphate ABC transporter permease PstC [K02037]
- C269_03140: phosphate ABC transporter permease PstA [K02038]
- C269_03145: phosphate ABC transporter ATP-binding protein [K02036; EC 7.3.2.1]
- C269_03150: phosphate ABC transporter ATP-binding protein [K02036; EC 7.3.2.1]
- C269_08440: phosphonate ABC transporter phosphonate-binding protein [K02044]
- C269_08425: phosphonate ABC transporter permease [K02042]
- C269_08430: phosphonate ABC transporter permease [K02042]
- C269_08435: phosphonate/organophosphate ester transporter subunit [K02041; EC 7.3.2.2]
- C269_07275: glutamine-binding protein/glutamine transport system permease [K10036]
- C269_07285: glutamine-binding protein/glutamine transport system permease [K10036]
- C269_07280: glutamine transport ATP-binding protein [K10038; EC 7.4.2.1]
- C269_01070: glutamine-binding protein [K10039]
- C269_01075: glutamine ABC transporter permease [K10040]
- C269_01080: ABC-type amino acid transport system, permease component [K10040]
- C269_01065: glutamine transport ATP-binding protein GlnQ [K10041; EC 7.4.2.1]
- C269_00245: L-cystine import ATP-binding protein TcyC [K10010; EC 7.4.2.1]
- C269_00220: L-cystine-binding protein [K16957]
- C269_00215: L-cystine permease [K16958]
- C269_00225: L-cystine permease [K16959]
- C269_00230: L-cystine import ATP-binding protein [K16960; EC 7.4.2.1]
- C269_06030: amino acid ABC transporter [K17077]
- C269_06125: polar amino acid ABC transporter ATPase [K23060; EC 7.4.2.1]
- C269_00130: amino acid ABC transporter substrate-binding protein [K02073]
- C269_02345: putative D-methionine-binding lipoprotein MetQ [K02073]
- C269_02350: putative D-methionine-binding lipoprotein MetQ [K02073]
- C269_02330: methionine ABC transporter permease [K02072]
- C269_02335: methionine import ATP-binding protein MetN [K02071]
- C269_01085: oligopeptide ABC transporter substrate-binding protein [K15580]
- C269_01855: lipoprotein [K15580]
- C269_01090: oligopeptide transporter permease OppB [K15581]
- C269_01095: oligopeptide ABC transporter permease [K15582]
- C269_01100: oligopeptide transporter ATP-binding protein OppD [K15583]
- C269_01105: oligopeptide transporter ATP-binding protein OppF [K10823]
- C269_01015: putative biotin permease BioY [K03523]
- C269_02725: putative biotin permease BioY [K03523]
- C269_01365: ABC transporter permease [K16785]
- C269_02285: thiamin ABC transporter permease [K16785]
- C269_08130: ECF transporter energy-coupling factor T [K16785]
- C269_08140: ECF transporter energy-coupling factor A1 [K16786; EC 7.-.-.-]
- C269_08135: ECF transporter energy-coupling factor A2 [K16787; EC 7.-.-.-]
- C269_02620: teichoic acid translocation permease TagG [K09692]
- C269_02615: teichoic acids export ATP-binding protein TagH [K09693; EC 7.5.2.4]
- C269_00745: ABC transporter permease and substrate binding protein [K19084]
- C269_00740: bacitracin export ATP-binding protein [K19083]
- C269_00710: membrane protein permease [K16919]
- C269_00705: ABC transporter ATP-binding protein [K16921]
- C269_01055: ABC transporter ATP-binding protein/permease [K18889]
- C269_01060: ABC transporter ATP-binding protein/permease [K18890]
- C269_00380: multidrug ABC transporter ATP-binding and permease [K18104; EC 7.6.2.2]
- C269_07130: ABC transporter ATP-binding/permease protein [K18891]
- C269_07125: ABC transporter ATP-binding/permease protein [K18892]
- C269_00175: bacteriocin ABC transporter ATP binding/permease protein [K20344]
- C269_00530: hypothetical protein [K20344]
- C269_06650: transport ATP-binding protein CydD [K16012]
- C269_06655: transport ATP-binding protein CydC [K16013]
